L-serine biosynthesis in Pseudovirgaria hyperparasitica

Class: Amino-acid biosynthesis. Proteins placed by automatic annotation (unreviewed entries).

Sub-pathway: L-serine from 3-phospho-D-glycerate
Step 1 of 3: phosphoglycerate dehydrogenase (EC 1.1.1.95). Genes: EJ05DRAFT_276037 (A0A6A6WF69)
  (2R)-3-phosphoglycerate + NAD(+) = 3-phosphooxypyruvate + NADH + H(+) [RHEA:12641]
Step 1 of 3: phosphoglycerate dehydrogenase (EC 1.1.1.95); 2-oxoglutarate reductase (EC 1.1.1.399). Genes: EJ05DRAFT_478083 (A0A6A6W4Q9)
  (2R)-3-phosphoglycerate + NAD(+) = 3-phosphooxypyruvate + NADH + H(+) [RHEA:12641]
  (R)-2-hydroxyglutarate + NAD(+) = 2-oxoglutarate + NADH + H(+) [RHEA:49612]
Step 2 of 3: phosphoserine transaminase (EC 2.6.1.52). Genes: EJ05DRAFT_494008 (A0A6A6W0P3)
  O-phospho-L-serine + 2-oxoglutarate = 3-phosphooxypyruvate + L-glutamate [RHEA:14329]
  4-(phosphooxy)-L-threonine + 2-oxoglutarate = (R)-3-hydroxy-2-oxo-4-phosphooxybutanoate + L-glutamate [RHEA:16573]

Not placed at a step:
Other members. Genes: EJ05DRAFT_476911 (A0A6A6W6N4)
